Non-phosphorylated Entner-Doudoroff pathway in Cereibacter sphaeroides KD131 KCTC 12085

Genome GCF_000021005.1 (Alphaproteobacteria); 9 of 11 orthologous groups present.

- Gdh, Glucose 1-dehydrogenase (COG1063; EC 1.1.1.47): RSKD131_RS03320 (WP_012643889.1, 341 aa), RSKD131_RS07680 (WP_002720428.1, 318 aa), RSKD131_RS08965 (WP_015921019.1, 332 aa), RSKD131_RS14645 (WP_002722386.1, 330 aa), RSKD131_RS15980 (WP_012640911.1, 394 aa), RSKD131_RS20290 (WP_015923134.1, 345 aa), RSKD131_RS20605 (WP_041670695.1, 347 aa), RSKD131_RS21170 (WP_012643351.1, 337 aa)
- Gld, Glucose 1-dehydrogenase (COG2303; EC 1.1.5.9): RSKD131_RS02375 (WP_012643759.1, 548 aa), RSKD131_RS16235 (WP_012640943.1, 528 aa), RSKD131_RS16860 (WP_012641043.1, 533 aa), RSKD131_RS19090 (WP_041670549.1, 480 aa)
- Gnl, Gluconolactonase (COG3386; EC 3.1.1.17): RSKD131_RS16115 (WP_041670355.1, 279 aa)
- GntF, Gluconate kinase (COG1070; EC 2.7.1.12): RSKD131_RS12505 (WP_015921511.1, 478 aa), RSKD131_RS17855 (WP_009564141.1, 509 aa), RSKD131_RS20900 (WP_015923233.1, 511 aa), RSKD131_RS21090 (WP_244873247.1, 504 aa)
- Gad, Gluconate dehydratase (COG4948; EC 4.2.1.39): RSKD131_RS00345 (WP_012643455.1, 320 aa), RSKD131_RS17255 (WP_012641107.1, 387 aa), RSKD131_RS20400 (WP_015923149.1, 387 aa), RSKD131_RS20615 (WP_015923187.1, 404 aa), RSKD131_RS20620 (WP_009563532.1, 382 aa), RSKD131_RS21270 (WP_009565845.1, 391 aa)
- CutA, Glyceraldehyde dehydrogenase large chain (COG1529; EC 1.2.99.8): RSKD131_RS05745 (WP_015920581.1, 790 aa), RSKD131_RS16245 (WP_012640945.1, 711 aa), RSKD131_RS16465 (WP_012640978.1, 739 aa)
- CutB, Glyceraldehyde dehydrogenase medium chain (COG1319; EC 1.2.99.8): RSKD131_RS05740 (WP_011337815.1, 261 aa), RSKD131_RS16460 (WP_012640977.1, 327 aa)
- CutC, Glyceraldehyde dehydrogenase small chain (COG2080; EC 1.2.99.8): RSKD131_RS05750 (WP_002720035.1, 160 aa), RSKD131_RS16250 (WP_009561349.1, 152 aa), RSKD131_RS16455 (WP_011339124.1, 173 aa)
- GckA, Glycerate 2-kinase (COG2379; EC 2.7.1.165): RSKD131_RS15795 (WP_041670325.1, 423 aa)
Not found in this genome: GntK (COG3265), GarK (COG1929)
